Organism: Glycine max
Source: MapMan bin assignment (PLAZA 5.0)

Genes assigned to this bin (6):
- Glyma.14G018600
- LOC100794043 (phosphatidate cytidylyltransferase 1)
- LOC100802781 (phosphatidate cytidylyltransferase 1)
- LOC100805363 (phosphatidate cytidylyltransferase 1)
- LOC100809100 (phosphatidate cytidylyltransferase 4, chloroplastic)
- LOC100814316 (phosphatidate cytidylyltransferase 4, chloroplastic)

MapMan bin: Lipid metabolism > glycerolipid biosynthesis > phosphatidylglycerol > CDP-diacylglycerol synthase
Identifier: 5.2.7.1
Parent bin: Lipid metabolism > glycerolipid biosynthesis > phosphatidylglycerol
